One subsystem of EMBL GEMs Paraliobacillus ryukyuensis Marseille P3391, a genome-scale metabolic model of Paraliobacillus ryukyuensis Marseille P3391: 5 reactions and 4 genes.
The model file names no subsystems; reactions are grouped by the subsystem or pathway that their identifiers have in BiGG, VMH, KEGG or MetaCyc, so a group may be only a fragment of its pathway.

1. Nicotinate-mononucleotide adenylyltransferase, EC 6.3.5.1
   ATP + Deamino-NAD+ + L-Glutamine + H2O -> AMP + L-Glutamate + H+ + NAD+ + Diphosphate  (cytosol)
   Genes: WP_079708391.1

2. Nicotinamide ribonucleotide phosphohydrolase, EC 3.1.3.5
   H2O + NMN -> Phosphate + N Ribosylnicotinamide C11H15N2O5  (cytosol)
   Genes: WP_079710918.1

3. Purine nucleoside phosphorylase, EC 2.4.2.1
   Phosphate + N Ribosylnicotinamide C11H15N2O5 <-> H+ + Nicotinamide + Alpha-D-Ribose 1-phosphate  (cytosol)
   Genes: WP_079707929.1 or WP_079710940.1

4. Nucleotide phosphatase, EC 2.4.2.1
   H+ + Nicotinate + Alpha-D-Ribose 1-phosphate -> Phosphate + Nicotinate D-ribonucleoside  (cytosol)

5. Nicotinate D-ribonucleotide synthase (ATP), EC 2.7.1.173
   ATP + Nicotinate D-ribonucleoside -> ADP + H+ + Nicotinate D-ribonucleotide  (cytosol)
   Genes: WP_079710918.1

Subsystem: NAD Metabolism